Glycerophospholipid metabolism in Sphingomonas jaspsi DSM 18422
Subsystem of EMBL GEMs Sphingomonas jaspsi DSM 18422, a genome-scale metabolic model of Sphingomonas jaspsi DSM 18422. It holds 116 reactions and 16 genes.
The model file names no subsystems; reactions are grouped by the subsystem or pathway that their identifiers have in BiGG, VMH, KEGG or MetaCyc, so a group may be only a fragment of its pathway.

1. 2-acyl-glycerophospho-ethanolamine acyltransferase (n-C18:1)
   2-Acyl-sn-glycero-3-phosphoethanolamine (n-C18:1) + ATP + Octadecenoate (n-C18:1) → AMP + Phosphatidylethanolamine (dioctadec-11-enoyl, n-C18:1) + Diphosphate  (cytosol)
   Genes: WP_037502200.1

2. 2-acyl-glycerophospho-glycerol acyltransferase (n-C18:1)
   2-Acyl-sn-glycero-3-phosphoglycerol (n-C18:1) + ATP + Octadecenoate (n-C18:1) → AMP + Phosphatidylglycerol (dioctadec-11-enoyl, n-C18:1) + Diphosphate  (cytosol)
   Genes: WP_037502200.1

3. Acyl-(acyl carrier protein):phosphate acyltransferase (C12:0)
   Dodecanoyl-ACP (n-C12:0ACP) + H+ + Phosphate → Acyl carrier protein + Dodecanoly-phosphate (n-C12:0)  (cytosol)
   Genes: WP_037498121.1 or (WP_037498121.1 and WP_037500005.1)

4. Acyl-phosphate:glycerol-3-phosphate acyltransferase (C12:0)
   Dodecanoly-phosphate (n-C12:0) + Glycerol 3-phosphate → 1-dodecanoyl-sn-glycerol 3-phosphate + H+ + Phosphate  (cytosol)
   Genes: WP_037500188.1

5. 1-tetradecanoyl-sn-glycerol 3-phosphate O-acyltransferase (n-C12:0), EC 2.3.1.51
   1-dodecanoyl-sn-glycerol 3-phosphate + Dodecanoyl-ACP (n-C12:0ACP) → Acyl carrier protein + 1,2-didodecanoyl-sn-glycerol 3-phosphate  (cytosol)
   Genes: WP_037498620.1 or WP_051504307.1

6. CDP-diacylglycerol synthetase (n-C12:0), EC 2.7.7.41
   CTP + H+ + 1,2-didodecanoyl-sn-glycerol 3-phosphate → CDP-1,2-didodecanoylglycerol + Diphosphate  (cytosol)
   Genes: WP_037501340.1

7. Phosphatidylglycerol synthase (n-C12:0), EC 2.7.8.5
   CDP-1,2-didodecanoylglycerol + Glycerol 3-phosphate → CMP + H+ + Phosphatidylglycerophosphate (didodecanoyl, n-C12:0)  (cytosol)
   Genes: WP_037502197.1

8. Acyl-(acyl carrier protein):phosphate acyltransferase (C14:0)
   H+ + Myristoyl-ACP (n-C14:0ACP) + Phosphate → Acyl carrier protein + Tetradecanoyl-phosphate (n-C14:0)  (cytosol)
   Genes: WP_037498121.1 or (WP_037498121.1 and WP_037500005.1)

9. Acyl-phosphate:glycerol-3-phosphate acyltransferase (C14:0)
   Glycerol 3-phosphate + Tetradecanoyl-phosphate (n-C14:0) → 1-tetradecanoyl-sn-glycerol 3-phosphate + H+ + Phosphate  (cytosol)
   Genes: WP_037500188.1

10. 1-tetradecanoyl-sn-glycerol 3-phosphate O-acyltransferase (n-C14:0), EC 2.3.1.51
   1-tetradecanoyl-sn-glycerol 3-phosphate + Myristoyl-ACP (n-C14:0ACP) → Acyl carrier protein + 1,2-ditetradecanoyl-sn-glycerol 3-phosphate  (cytosol)
   Genes: WP_037498620.1 or WP_051504307.1

11. CDP-diacylglycerol synthetase (n-C14:0), EC 2.7.7.41
   CTP + H+ + 1,2-ditetradecanoyl-sn-glycerol 3-phosphate → CDP-1,2-ditetradecanoylglycerol + Diphosphate  (cytosol)
   Genes: WP_037501340.1

12. Phosphatidylglycerol synthase (n-C14:0)
   CDP-1,2-ditetradecanoylglycerol + Glycerol 3-phosphate → CMP + H+ + Phosphatidylglycerophosphate (ditetradecanoyl, n-C14:0)  (cytosol)
   Genes: WP_037502197.1

13. Phosphatidylglycerol phosphate phosphatase (n-C14:0)
   H2O + Phosphatidylglycerophosphate (ditetradecanoyl, n-C14:0) → Phosphatidylglycerol (ditetradecanoyl, n-C14:0) + Phosphate  (cytosol)

14. Acyl-(acyl carrier protein):phosphate acyltransferase (C14:1)
   H+ + Phosphate + Cis-tetradec-7-enoyl-[acyl-carrier protein] (n-C14:1) → Acyl carrier protein + Tetradecanoyl-phosphate (n-C14:1)  (cytosol)
   Genes: WP_037498121.1 or (WP_037498121.1 and WP_037500005.1)

15. Acyl-phosphate:glycerol-3-phosphate acyltransferase (C14:1)
   Glycerol 3-phosphate + Tetradecanoyl-phosphate (n-C14:1) → 1-tetradec-7-enoyl-sn-glycerol 3-phosphate + H+ + Phosphate  (cytosol)
   Genes: WP_037500188.1

16. 1-tetradec-7-enoyl-sn-glycerol 3-phosphate O-acyltransferase (n-C14:1), EC 2.3.1.51
   1-tetradec-7-enoyl-sn-glycerol 3-phosphate + Cis-tetradec-7-enoyl-[acyl-carrier protein] (n-C14:1) → Acyl carrier protein + 1,2-ditetradec-7-enoyl-sn-glycerol 3-phosphate  (cytosol)
   Genes: WP_037498620.1 or WP_051504307.1

17. CDP-diacylglycerol synthetase (n-C14:1), EC 2.7.7.41
   CTP + H+ + 1,2-ditetradec-7-enoyl-sn-glycerol 3-phosphate → CDP-1,2-ditetradec-7-enoylglycerol + Diphosphate  (cytosol)
   Genes: WP_037501340.1

18. Phosphatidylglycerol synthase (n-C14:1)
   CDP-1,2-ditetradec-7-enoylglycerol + Glycerol 3-phosphate → CMP + H+ + Phosphatidylglycerophosphate (ditetradec-7-enoyl, n-C14:1)  (cytosol)
   Genes: WP_037502197.1

19. Acyl-(acyl carrier protein):phosphate acyltransferase (C16:0)
   H+ + Palmitoyl-ACP (n-C16:0ACP) + Phosphate → Acyl carrier protein + Hexadecanoyl-phosphate (n-C16:0)  (cytosol)
   Genes: WP_037498121.1 or (WP_037498121.1 and WP_037500005.1)

20. Acyl-phosphate:glycerol-3-phosphate acyltransferase (C16:0)
   Glycerol 3-phosphate + Hexadecanoyl-phosphate (n-C16:0) → 1-hexadecanoyl-sn-glycerol 3-phosphate + H+ + Phosphate  (cytosol)
   Genes: WP_037500188.1

21. 1-hexadecanoyl-sn-glycerol 3-phosphate O-acyltransferase (n-C16:0), EC 2.3.1.51
   1-hexadecanoyl-sn-glycerol 3-phosphate + Palmitoyl-ACP (n-C16:0ACP) → Acyl carrier protein + 1,2-dihexadecanoyl-sn-glycerol 3-phosphate  (cytosol)
   Genes: WP_037498620.1 or WP_051504307.1

22. CDP-diacylglycerol synthetase (n-C16:0), EC 2.7.7.41
   CTP + H+ + 1,2-dihexadecanoyl-sn-glycerol 3-phosphate → CDP-1,2-dihexadecanoylglycerol + Diphosphate  (cytosol)
   Genes: WP_037501340.1

23. CDPPT160
   CDP-1,2-dihexadecanoylglycerol + Myo-Inositol → CMP + H+ + Phosphatidyl 1D myo inositol  (cytosol)

24. Phosphatidylglycerol synthase (n-C16:0), EC 2.7.8.5
   CDP-1,2-dihexadecanoylglycerol + Glycerol 3-phosphate → CMP + H+ + Phosphatidylglycerophosphate (dihexadecanoyl, n-C16:0)  (cytosol)
   Genes: WP_037502197.1

25. Phosphatidylglycerol phosphate phosphatase (n-C16:0), EC 3.1.3.27
   H2O + Phosphatidylglycerophosphate (dihexadecanoyl, n-C16:0) → Phosphatidylglycerol (dihexadecanoyl, n-C16:0) + Phosphate  (cytosol)

26. Phosphatidylserine syntase (n-C16:0), EC 2.7.8.8
   CDP-1,2-dihexadecanoylglycerol + L-Serine → CMP + H+ + Phosphatidylserine (dihexadecanoyl, n-C16:0)  (cytosol)
   Genes: WP_037501320.1

27. Phosphatidylserine decarboxylase (n-C16:0), EC 4.1.1.65
   H+ + Phosphatidylserine (dihexadecanoyl, n-C16:0) → CO2 + Phosphatidylethanolamine (dihexadecanoyl, n-C16:0)  (cytosol)
   Genes: WP_051504558.1

28. Acyl-(acyl carrier protein):phosphate acyltransferase (C16:1)
   H+ + Cis-hexadec-9-enoyl-[acyl-carrier protein] (n-C16:1) + Phosphate → Acyl carrier protein + Hexadecanoyl-phosphate (n-C16:1)  (cytosol)
   Genes: WP_037498121.1 or (WP_037498121.1 and WP_037500005.1)

29. Acyl-phosphate:glycerol-3-phosphate acyltransferase (C16:1)
   Glycerol 3-phosphate + Hexadecanoyl-phosphate (n-C16:1) → 1-hexadec-9-enoyl-sn-glycerol 3-phosphate + H+ + Phosphate  (cytosol)
   Genes: WP_037500188.1

30. 1-hexadec-7-enoyl-sn-glycerol 3-phosphate O-acyltransferase (n-C16:1), EC 2.3.1.51
   1-hexadec-9-enoyl-sn-glycerol 3-phosphate + Cis-hexadec-9-enoyl-[acyl-carrier protein] (n-C16:1) → Acyl carrier protein + 1,2-dihexadec-9-enoyl-sn-glycerol 3-phosphate  (cytosol)
   Genes: WP_037498620.1 or WP_051504307.1

31. CDP-diacylglycerol synthetase (n-C16:1), EC 2.7.7.41
   CTP + H+ + 1,2-dihexadec-9-enoyl-sn-glycerol 3-phosphate → CDP-1,2-dihexadec-9-enoylglycerol + Diphosphate  (cytosol)
   Genes: WP_037501340.1

32. Phosphatidylglycerol synthase (n-C16:1), EC 2.7.8.5
   CDP-1,2-dihexadec-9-enoylglycerol + Glycerol 3-phosphate → CMP + H+ + Phosphatidylglycerophosphate (dihexadec-9-enoyl, n-C16:1)  (cytosol)
   Genes: WP_037502197.1

33. Phosphatidylglycerol phosphate phosphatase (n-C16:1), EC 3.1.3.27
   H2O + Phosphatidylglycerophosphate (dihexadec-9-enoyl, n-C16:1) → Phosphatidylglycerol (dihexadec-9-enoyl, n-C16:1) + Phosphate  (cytosol)

34. Acyl-(acyl carrier protein):phosphate acyltransferase (C18:0)
   H+ + Octadecanoyl-ACP (n-C18:0ACP) + Phosphate → Acyl carrier protein + Octadecanoyl-phosphate (n-C18:0)  (cytosol)
   Genes: WP_037498121.1 or (WP_037498121.1 and WP_037500005.1)

35. Acyl-phosphate:glycerol-3-phosphate acyltransferase (C18:0)
   Glycerol 3-phosphate + Octadecanoyl-phosphate (n-C18:0) → 1-octadecanoyl-sn-glycerol 3-phosphate + H+ + Phosphate  (cytosol)
   Genes: WP_037500188.1

36. 1-octadecanoyl-sn-glycerol 3-phosphate O-acyltransferase (n-C18:0), EC 2.3.1.51
   1-octadecanoyl-sn-glycerol 3-phosphate + Octadecanoyl-ACP (n-C18:0ACP) → Acyl carrier protein + 1,2-dioctadecanoyl-sn-glycerol 3-phosphate  (cytosol)
   Genes: WP_037498620.1 or WP_051504307.1

37. CDP-diacylglycerol synthetase (n-C18:0), EC 2.7.7.41
   CTP + H+ + 1,2-dioctadecanoyl-sn-glycerol 3-phosphate → CDP-1,2-dioctadecanoylglycerol + Diphosphate  (cytosol)
   Genes: WP_037501340.1

38. Phosphatidylglycerol synthase (n-C18:0), EC 2.7.8.5
   CDP-1,2-dioctadecanoylglycerol + Glycerol 3-phosphate → CMP + H+ + Phosphatidylglycerophosphate (dioctadecanoyl, n-C18:0)  (cytosol)
   Genes: WP_037502197.1

39. Phosphatidylserine syntase (n-C18:0), EC 2.7.8.8
   CDP-1,2-dioctadecanoylglycerol + L-Serine → CMP + H+ + Phosphatidylserine (dioctadecanoyl, n-C18:0)  (cytosol)
   Genes: WP_037501320.1

40. Phosphatidylserine decarboxylase (n-C18:0), EC 4.1.1.65
   H+ + Phosphatidylserine (dioctadecanoyl, n-C18:0) → CO2 + Phosphatidylethanolamine (dioctadecanoyl, n-C18:0)  (cytosol)
   Genes: WP_051504558.1

41. Acyl-(acyl carrier protein):phosphate acyltransferase (C18:1)
   H+ + Cis-octadec-11-enoyl-[acyl-carrier protein] (n-C18:1) + Phosphate → Acyl carrier protein + Octadecanoyl-phosphate (n-C18:1)  (cytosol)
   Genes: WP_037498121.1 or (WP_037498121.1 and WP_037500005.1)

42. Acyl-phosphate:glycerol-3-phosphate acyltransferase (C18:1)
   Glycerol 3-phosphate + Octadecanoyl-phosphate (n-C18:1) → 1-octadec-11-enoyl-sn-glycerol 3-phosphate + H+ + Phosphate  (cytosol)
   Genes: WP_037500188.1

43. 1-octadec-7-enoyl-sn-glycerol 3-phosphate O-acyltransferase (n-C18:1), EC 2.3.1.51
   1-octadec-11-enoyl-sn-glycerol 3-phosphate + Cis-octadec-11-enoyl-[acyl-carrier protein] (n-C18:1) → Acyl carrier protein + 1,2-dioctadec-11-enoyl-sn-glycerol 3-phosphate  (cytosol)
   Genes: WP_037498620.1 or WP_051504307.1

44. CDP-diacylglycerol synthetase (n-C18:1), EC 2.7.7.41
   CTP + H+ + 1,2-dioctadec-11-enoyl-sn-glycerol 3-phosphate → CDP-1,2-dioctadec-11-enoylglycerol + Diphosphate  (cytosol)
   Genes: WP_037501340.1

45. Phosphatidylglycerol synthase (n-C18:1), EC 2.7.8.5
   CDP-1,2-dioctadec-11-enoylglycerol + Glycerol 3-phosphate → CMP + H+ + Phosphatidylglycerophosphate (dioctadec-11-enoyl, n-C18:1)  (cytosol)
   Genes: WP_037502197.1

46. Diacylglycerol kinase (n-C12:0)
   1,2-Diacyl-sn-glycerol (didodecanoyl, n-C12:0) + ATP → ADP + H+ + 1,2-didodecanoyl-sn-glycerol 3-phosphate  (cytosol)
   Genes: WP_037499339.1

47. Diacylglycerol kinase (n-C16:0), EC 2.7.1.107
   1,2-Diacyl-sn-glycerol (dihexadecanoyl, n-C16:0) + ATP → ADP + H+ + 1,2-dihexadecanoyl-sn-glycerol 3-phosphate  (cytosol)
   Genes: WP_037499339.1

48. Lysophospholipase L2 (2-acylglycerophosphotidate, n-C12:0), EC 3.1.1.5
   2-dodecanoyl-sn-glycerol 3-phosphate + H2O → Dodecanoate (n-C12:0) + Glycerol 3-phosphate + 2 H+  (cytosol)

49. 2-acyl-glycerophospho-ethanolamine acyltransferase (n-C12:0)
   2-Acyl-sn-glycero-3-phosphoethanolamine (n-C12:0) + ATP + Dodecanoate (n-C12:0) → AMP + Phosphatidylethanolamine (didodecanoyl, n-C12:0) + Diphosphate  (cytosol)
   Genes: WP_037502200.1

50. 2-acyl-glycerophospho-glycerol acyltransferase (n-C12:0)
   2-Acyl-sn-glycero-3-phosphoglycerol (n-C12:0) + ATP + Dodecanoate (n-C12:0) → AMP + Phosphatidylglycerol (didodecanoyl, n-C12:0) + Diphosphate  (cytosol)
   Genes: WP_037502200.1

51. Glycerol-3-phosphate dehydrogenase (NAD), EC 1.1.1.94
   Glycerol 3-phosphate + NAD+ ⇌ Dihydroxyacetone phosphate + H+ + NADH  (cytosol)
   Genes: WP_037498749.1

52. Lysophospholipase L2 (2-acylglycerophosphotidate, n-C14:0), EC 3.1.1.5
   2-tetradecanoyl-sn-glycerol 3-phosphate + H2O → Glycerol 3-phosphate + 2 H+ + Tetradecanoate (n-C14:0)  (cytosol)

53. 2-acyl-glycerophospho-ethanolamine acyltransferase (n-C14:0)
   2-Acyl-sn-glycero-3-phosphoethanolamine (n-C14:0) + ATP + Tetradecanoate (n-C14:0) → AMP + Phosphatidylethanolamine (ditetradecanoyl, n-C14:0) + Diphosphate  (cytosol)
   Genes: WP_037502200.1

54. 2-acyl-glycerophospho-glycerol acyltransferase (n-C14:0)
   2-Acyl-sn-glycero-3-phosphoglycerol (n-C14:0) + ATP + Tetradecanoate (n-C14:0) → AMP + Phosphatidylglycerol (ditetradecanoyl, n-C14:0) + Diphosphate  (cytosol)
   Genes: WP_037502200.1

55. Lysophospholipase L2 (2-acylglycerophosphotidate, n-C14:1), EC 3.1.1.5
   2-tetradec-7-enoyl-sn-glycerol 3-phosphate + H2O → Glycerol 3-phosphate + 2 H+ + Tetradecenoate (n-C14:1)  (cytosol)

56. 2-acyl-glycerophospho-ethanolamine acyltransferase (n-C14:1)
   2-Acyl-sn-glycero-3-phosphoethanolamine (n-C14:1) + ATP + Tetradecenoate (n-C14:1) → AMP + Phosphatidylethanolamine (ditetradec-7-enoyl, n-C14:1) + Diphosphate  (cytosol)
   Genes: WP_037502200.1

57. 2-acyl-glycerophospho-glycerol acyltransferase (n-C14:1)
   2-Acyl-sn-glycero-3-phosphoglycerol (n-C14:1) + ATP + Tetradecenoate (n-C14:1) → AMP + Phosphatidylglycerol (ditetradec-7-enoyl, n-C14:1) + Diphosphate  (cytosol)
   Genes: WP_037502200.1

58. Lysophospholipase L2 (2-acylglycerophosphotidate, n-C16:1)
   2-hexadec-9-enoyl-sn-glycerol 3-phosphate + H2O → Glycerol 3-phosphate + 2 H+ + Hexadecenoate (n-C16:1)  (cytosol)

59. 2-acyl-glycerophospho-ethanolamine acyltransferase (n-C16:1)
   2-Acyl-sn-glycero-3-phosphoethanolamine (n-C16:1) + ATP + Hexadecenoate (n-C16:1) → AMP + Phosphatidylethanolamine (dihexadec-9enoyl, n-C16:1) + Diphosphate  (cytosol)
   Genes: WP_037502200.1

60. 2-acyl-glycerophospho-glycerol acyltransferase (n-C16:1)
   2-Acyl-sn-glycero-3-phosphoglycerol (n-C16:1) + ATP + Hexadecenoate (n-C16:1) → AMP + Phosphatidylglycerol (dihexadec-9-enoyl, n-C16:1) + Diphosphate  (cytosol)
   Genes: WP_037502200.1

61. Lysophospholipase L2 (2-acylglycerophosphoethanolamine, n-C16:0), EC 3.1.1.5
   2-Acyl-sn-glycero-3-phosphoethanolamine (n-C16:0) + H2O → Sn-Glycero-3-phosphoethanolamine + H+ + Hexadecanoate (n-C16:0)  (cytosol)
   Genes: WP_037498971.1

62. Glycerophosphodiester phosphodiesterase (Glycerophosphoethanolamine), EC 3.1.4.46
   Sn-Glycero-3-phosphoethanolamine + H2O → Ethanolamine + Glycerol 3-phosphate + H+  (cytosol)
   Genes: WP_051504030.1 or WP_084607426.1

63. Lysophospholipase L2 (2-acylglycerophosphoethanolamine, n-C18:0), EC 3.1.1.5
   2-Acyl-sn-glycero-3-phosphoethanolamine (n-C18:0) + H2O → Sn-Glycero-3-phosphoethanolamine + H+ + Octadecanoate (n-C18:0)  (cytosol)
   Genes: WP_037498971.1

64. 2-acyl-glycerophospho-ethanolamine acyltransferase (n-C18:0), EC 2.3.1.40
   2-Acyl-sn-glycero-3-phosphoethanolamine (n-C18:0) + ATP + Octadecanoate (n-C18:0) → AMP + Phosphatidylethanolamine (dioctadecanoyl, n-C18:0) + Diphosphate  (cytosol)
   Genes: WP_037502200.1

65. 2-acyl-glycerophospho-glycerol acyltransferase (n-C18:0)
   2-Acyl-sn-glycero-3-phosphoglycerol (n-C18:0) + ATP + Octadecanoate (n-C18:0) → AMP + Phosphatidylglycerol (dioctadecanoyl, n-C18:0) + Diphosphate  (cytosol)
   Genes: WP_037502200.1

66. Lysophospholipase L2 (2-acylglycerophosphoglycerol, n-C18:0)
   2-Acyl-sn-glycero-3-phosphoglycerol (n-C18:0) + H2O → Glycerophosphoglycerol + H+ + Octadecanoate (n-C18:0)  (cytosol)

67. Glycerophosphodiester phosphodiesterase (Glycerophosphoglycerol), EC 3.1.4.46
   Glycerophosphoglycerol + H2O → Glycerol + Glycerol 3-phosphate + H+  (cytosol)
   Genes: WP_051504030.1

68. Phosphatidylglycerol phosphate phosphatase (periplasm, n-C14:0), EC 3.1.3.27
   H2O + Phosphatidylglycerophosphate (didodecanoyl, n-C12:0) → Phosphatidylglycerol (didodecanoyl, n-C12:0) + Phosphate  (periplasm)

69. Cardiolipin synthase (periplasmic, n-C12:0)
   2 Phosphatidylglycerol (didodecanoyl, n-C12:0) ⇌ Cardiolipin (tetradodecanoyl, n-C12:0) + Glycerol  (periplasm)
   Genes: WP_051503982.1

70. Cardiolipin hydrolase (periplasm, n-C12:0)
   Cardiolipin (tetradodecanoyl, n-C12:0) + H2O → H+ + 1,2-didodecanoyl-sn-glycerol 3-phosphate + Phosphatidylglycerol (didodecanoyl, n-C12:0)  (periplasm)

71. Phosphatidate phosphatase (periplasmic, n-C12:0)
   H2O + 1,2-didodecanoyl-sn-glycerol 3-phosphate → 1,2-Diacyl-sn-glycerol (didodecanoyl, n-C12:0) + Phosphate  (periplasm)

72. Phospholipase A1 (phosphatidate, n-C12:0) (periplasm), EC 3.1.1.32
   H2O + 1,2-didodecanoyl-sn-glycerol 3-phosphate → 2-dodecanoyl-sn-glycerol 3-phosphate + Dodecanoate (n-C12:0)  (periplasm)

73. Phospholipase A2 (phosphatidate, n-C12:0) (periplasm), EC 3.1.1.4
   H2O + 1,2-didodecanoyl-sn-glycerol 3-phosphate → 1-dodecanoyl-sn-glycerol 3-phosphate + Dodecanoate (n-C12:0) + H+  (periplasm)

74. Lysophospholipase L1 (2-acylglycerophosphotidate, n-C12:0) (periplasm), EC 3.1.1.5
   1-dodecanoyl-sn-glycerol 3-phosphate + H2O → Dodecanoate (n-C12:0) + Glycerol 3-phosphate + H+  (periplasm)

75. Phospholipase A1 (phosphatidylglycerol, n-C12:0) (periplasm)
   H2O + Phosphatidylglycerol (didodecanoyl, n-C12:0) → 2-Acyl-sn-glycero-3-phosphoglycerol (n-C12:0) + Dodecanoate (n-C12:0) + H+  (periplasm)

76. Cardiolipin synthase (periplasmic, n-C14:0)
   2 Phosphatidylglycerol (ditetradecanoyl, n-C14:0) ⇌ Cardiolipin (tetratetradecanoyl, n-C14:0) + Glycerol  (periplasm)
   Genes: WP_051503982.1

77. Cardiolipin hydrolase (periplasm, n-C14:0)
   Cardiolipin (tetratetradecanoyl, n-C14:0) + H2O → H+ + 1,2-ditetradecanoyl-sn-glycerol 3-phosphate + Phosphatidylglycerol (ditetradecanoyl, n-C14:0)  (periplasm)

78. Phospholipase A1 (phosphatidate, n-C14:0) (periplasm), EC 3.1.1.32
   H2O + 1,2-ditetradecanoyl-sn-glycerol 3-phosphate → 2-tetradecanoyl-sn-glycerol 3-phosphate + Tetradecanoate (n-C14:0)  (periplasm)

79. Phospholipase A2 (phosphatidate, n-C14:0) (periplasm), EC 3.1.1.4
   H2O + 1,2-ditetradecanoyl-sn-glycerol 3-phosphate → 1-tetradecanoyl-sn-glycerol 3-phosphate + H+ + Tetradecanoate (n-C14:0)  (periplasm)

80. Lysophospholipase L1 (2-acylglycerophosphotidate, n-C14:0) (periplasm), EC 3.1.1.5
   1-tetradecanoyl-sn-glycerol 3-phosphate + H2O → Glycerol 3-phosphate + H+ + Tetradecanoate (n-C14:0)  (periplasm)

81. Phospholipase A1 (phosphatidylglycerol, n-C14:0) (periplasm)
   H2O + Phosphatidylglycerol (ditetradecanoyl, n-C14:0) → 2-Acyl-sn-glycero-3-phosphoglycerol (n-C14:0) + H+ + Tetradecanoate (n-C14:0)  (periplasm)

82. Cardiolipin synthase (periplasmic, n-C14:1)
   2 Phosphatidylglycerol (ditetradec-7-enoyl, n-C14:1) ⇌ Cardiolipin (tetratetradec-7-enoyl, n-C14:1) + Glycerol  (periplasm)
   Genes: WP_051503982.1

83. Cardiolipin hydrolase (periplasm, n-C14:1)
   Cardiolipin (tetratetradec-7-enoyl, n-C14:1) + H2O → H+ + 1,2-ditetradec-7-enoyl-sn-glycerol 3-phosphate + Phosphatidylglycerol (ditetradec-7-enoyl, n-C14:1)  (periplasm)

84. Phospholipase A1 (phosphatidate, n-C14:1) (periplasm), EC 3.1.1.32
   H2O + 1,2-ditetradec-7-enoyl-sn-glycerol 3-phosphate → 2-tetradec-7-enoyl-sn-glycerol 3-phosphate + Tetradecenoate (n-C14:1)  (periplasm)

85. Phospholipase A2 (phosphatidate, n-C14:1) (periplasm), EC 3.1.1.4
   H2O + 1,2-ditetradec-7-enoyl-sn-glycerol 3-phosphate → 1-tetradec-7-enoyl-sn-glycerol 3-phosphate + H+ + Tetradecenoate (n-C14:1)  (periplasm)

86. Lysophospholipase L1 (2-acylglycerophosphotidate, n-C14:1) (periplasm), EC 3.1.1.5
   1-tetradec-7-enoyl-sn-glycerol 3-phosphate + H2O → Glycerol 3-phosphate + H+ + Tetradecenoate (n-C14:1)  (periplasm)

87. Phospholipase A1 (phosphatidylglycerol, n-C14:1) (periplasm)
   H2O + Phosphatidylglycerol (ditetradec-7-enoyl, n-C14:1) → 2-Acyl-sn-glycero-3-phosphoglycerol (n-C14:1) + H+ + Tetradecenoate (n-C14:1)  (periplasm)

88. Cardiolipin synthase (periplasmic, n-C16:0)
   2 Phosphatidylglycerol (dihexadecanoyl, n-C16:0) ⇌ Cardiolipin (tetrahexadecanoyl, n-C16:0) + Glycerol  (periplasm)
   Genes: WP_051503982.1

89. Cardiolipin hydrolase (periplasm, n-C16:0)
   Cardiolipin (tetrahexadecanoyl, n-C16:0) + H2O → H+ + 1,2-dihexadecanoyl-sn-glycerol 3-phosphate + Phosphatidylglycerol (dihexadecanoyl, n-C16:0)  (periplasm)

90. Phospholipase A2 (phosphatidate, n-C16:0) (periplasm), EC 3.1.1.4
   H2O + 1,2-dihexadecanoyl-sn-glycerol 3-phosphate → 1-hexadecanoyl-sn-glycerol 3-phosphate + H+ + Hexadecanoate (n-C16:0)  (periplasm)

91. Lysophospholipase L1 (2-acylglycerophosphotidate, n-C16:0) (periplasm), EC 3.1.1.5
   1-hexadecanoyl-sn-glycerol 3-phosphate + H2O → Glycerol 3-phosphate + H+ + Hexadecanoate (n-C16:0)  (periplasm)

92. Cardiolipin synthase (periplasmic, n-C16:1)
   2 Phosphatidylglycerol (dihexadec-9-enoyl, n-C16:1) ⇌ Cardiolipin (tetrahexadec-9-enoyl, n-C16:1) + Glycerol  (periplasm)
   Genes: WP_051503982.1

93. Cardiolipin hydrolase (periplasm, n-C16:1)
   Cardiolipin (tetrahexadec-9-enoyl, n-C16:1) + H2O → H+ + 1,2-dihexadec-9-enoyl-sn-glycerol 3-phosphate + Phosphatidylglycerol (dihexadec-9-enoyl, n-C16:1)  (periplasm)

94. Phospholipase A1 (phosphatidate, n-C16:1) (periplasm)
   H2O + 1,2-dihexadec-9-enoyl-sn-glycerol 3-phosphate → 2-hexadec-9-enoyl-sn-glycerol 3-phosphate + Hexadecenoate (n-C16:1)  (periplasm)

95. Phospholipase A2 (phosphatidate, n-C16:1) (periplasm)
   H2O + 1,2-dihexadec-9-enoyl-sn-glycerol 3-phosphate → 1-hexadec-9-enoyl-sn-glycerol 3-phosphate + H+ + Hexadecenoate (n-C16:1)  (periplasm)

96. Lysophospholipase L1 (2-acylglycerophosphotidate, n-C16:1) (periplasm)
   1-hexadec-9-enoyl-sn-glycerol 3-phosphate + H2O → Glycerol 3-phosphate + H+ + Hexadecenoate (n-C16:1)  (periplasm)

97. Phospholipase A1 (phosphatidylglycerol, n-C16:1) (periplasm)
   H2O + Phosphatidylglycerol (dihexadec-9-enoyl, n-C16:1) → 2-Acyl-sn-glycero-3-phosphoglycerol (n-C16:1) + H+ + Hexadecenoate (n-C16:1)  (periplasm)

98. Cardiolipin synthase (periplasmic, n-C18:1)
   2 Phosphatidylglycerol (dioctadec-11-enoyl, n-C18:1) ⇌ Cardiolipin (tetraoctadec-11-enoyl, n-C18:1) + Glycerol  (periplasm)
   Genes: WP_051503982.1

99. Cardiolipin hydrolase (periplasm, n-C18:1)
   Cardiolipin (tetraoctadec-11-enoyl, n-C18:1) + H2O → H+ + 1,2-dioctadec-11-enoyl-sn-glycerol 3-phosphate + Phosphatidylglycerol (dioctadec-11-enoyl, n-C18:1)  (periplasm)

100. Phospholipase A2 (phosphatidate, n-C18:1) (periplasm)
   H2O + 1,2-dioctadec-11-enoyl-sn-glycerol 3-phosphate → 1-octadec-11-enoyl-sn-glycerol 3-phosphate + H+ + Octadecenoate (n-C18:1)  (periplasm)

101. Lysophospholipase L1 (2-acylglycerophosphotidate, n-C18:1) (periplasm)
   1-octadec-11-enoyl-sn-glycerol 3-phosphate + H2O → Glycerol 3-phosphate + H+ + Octadecenoate (n-C18:1)  (periplasm)

102. Phospholipase A1 (phosphatidylglycerol, n-C18:1) (periplasm)
   H2O + Phosphatidylglycerol (dioctadec-11-enoyl, n-C18:1) → 2-Acyl-sn-glycero-3-phosphoglycerol (n-C18:1) + H+ + Octadecenoate (n-C18:1)  (periplasm)

103. Phosphatidylglycerol phosphate phosphatase (periplasm, n-C14:0)
   H2O + Phosphatidylglycerophosphate (ditetradecanoyl, n-C14:0) → Phosphatidylglycerol (ditetradecanoyl, n-C14:0) + Phosphate  (periplasm)

104. Phosphatidylglycerol phosphate phosphatase (periplasm, n-C14:1)
   H2O + Phosphatidylglycerophosphate (ditetradec-7-enoyl, n-C14:1) → Phosphatidylglycerol (ditetradec-7-enoyl, n-C14:1) + Phosphate  (periplasm)

105. Phosphatidylglycerol phosphate phosphatase (periplasm, n-C16:0), EC 3.1.3.27
   H2O + Phosphatidylglycerophosphate (dihexadecanoyl, n-C16:0) → Phosphatidylglycerol (dihexadecanoyl, n-C16:0) + Phosphate  (periplasm)

106. Phosphatidylglycerol phosphate phosphatase (periplasm, n-C16:1), EC 3.1.3.27
   H2O + Phosphatidylglycerophosphate (dihexadec-9-enoyl, n-C16:1) → Phosphatidylglycerol (dihexadec-9-enoyl, n-C16:1) + Phosphate  (periplasm)

107. Phosphatidylglycerol phosphate phosphatase (periplasm, n-C18:0), EC 3.1.3.27
   H2O + Phosphatidylglycerophosphate (dioctadecanoyl, n-C18:0) → Phosphatidylglycerol (dioctadecanoyl, n-C18:0) + Phosphate  (periplasm)

108. Phospholipase A1 (phosphatidylglycerol, n-C18:0) (periplasm)
   H2O + Phosphatidylglycerol (dioctadecanoyl, n-C18:0) → 2-Acyl-sn-glycero-3-phosphoglycerol (n-C18:0) + H+ + Octadecanoate (n-C18:0)  (periplasm)

109. Phosphatidylglycerol phosphate phosphatase (periplasm, n-C18:1), EC 3.1.3.27
   H2O + Phosphatidylglycerophosphate (dioctadec-11-enoyl, n-C18:1) → Phosphatidylglycerol (dioctadec-11-enoyl, n-C18:1) + Phosphate  (periplasm)

110. Phospholipase A1 (phosphatidylethanolamine, n-C12:0) (periplasm)
   H2O + Phosphatidylethanolamine (didodecanoyl, n-C12:0) → 2-Acyl-sn-glycero-3-phosphoethanolamine (n-C12:0) + Dodecanoate (n-C12:0) + H+  (periplasm)

111. Phospholipase A1 (phosphatidylethanolamine, n-C14:0) (periplasm)
   H2O + Phosphatidylethanolamine (ditetradecanoyl, n-C14:0) → 2-Acyl-sn-glycero-3-phosphoethanolamine (n-C14:0) + H+ + Tetradecanoate (n-C14:0)  (periplasm)

112. Phospholipase A1 (phosphatidylethanolamine, n-C14:1) (periplasm)
   H2O + Phosphatidylethanolamine (ditetradec-7-enoyl, n-C14:1) → 2-Acyl-sn-glycero-3-phosphoethanolamine (n-C14:1) + H+ + Tetradecenoate (n-C14:1)  (periplasm)

113. Phospholipase A1 (phosphatidylethanolamine, n-C16:0) (periplasm), EC 3.1.1.32
   H2O + Phosphatidylethanolamine (dihexadecanoyl, n-C16:0) → 2-Acyl-sn-glycero-3-phosphoethanolamine (n-C16:0) + H+ + Hexadecanoate (n-C16:0)  (periplasm)

114. Phospholipase A1 (phosphatidylethanolamine, n-C16:1) (periplasm)
   H2O + Phosphatidylethanolamine (dihexadec-9enoyl, n-C16:1) → 2-Acyl-sn-glycero-3-phosphoethanolamine (n-C16:1) + H+ + Hexadecenoate (n-C16:1)  (periplasm)

115. Phospholipase A1 (phosphatidylethanolamine, n-C18:0) (periplasm), EC 3.1.1.32
   H2O + Phosphatidylethanolamine (dioctadecanoyl, n-C18:0) → 2-Acyl-sn-glycero-3-phosphoethanolamine (n-C18:0) + H+ + Octadecanoate (n-C18:0)  (periplasm)

116. Phospholipase A1 (phosphatidylethanolamine, n-C18:1) (periplasm)
   H2O + Phosphatidylethanolamine (dioctadec-11-enoyl, n-C18:1) → 2-Acyl-sn-glycero-3-phosphoethanolamine (n-C18:1) + H+ + Octadecenoate (n-C18:1)  (periplasm)